A KEGG organism pathway
Organism: Bacillus aerophilus (Prokaryotes > Bacteria > Bacilli > Bacillus)
The steps and any description are KEGG's general ones. This genome's genes are matched to them by orthology.

## Reaction sequence 1
1. Acetyl-CoA + Oxaloacetate <=> Citrate. Citrate + CoA <=> Acetyl-CoA + H2O + Oxaloacetate (R00351, EC 2.3.3.1, 2.3.3.5). Catalysed by citrate synthase: BAE_17125; 2-methylcitrate synthase: BAE_01250.
2. Citrate <=> Isocitrate. Citrate <=> cis-Aconitate + H2O (R01325, EC 4.2.1.3). Catalysed by aconitate hydratase A / 2-methylisocitrate dehydratase: acnA (BAE_16390). Then: Isocitrate <=> cis-Aconitate + H2O (R01900, EC 4.2.1.3). Catalysed by aconitate hydratase A / 2-methylisocitrate dehydratase: acnA. Alternatively: Citrate <=> Isocitrate (R01324, EC 4.2.1.3). Catalysed by aconitate hydratase A / 2-methylisocitrate dehydratase: acnA.
3. Isocitrate => 2-Oxoglutarate. Isocitrate + NADP+ <=> Oxalosuccinate + NADPH + H+ (R01899, EC 1.1.1.42). Catalysed by isocitrate dehydrogenase: BAE_01245. Then: Oxalosuccinate <=> 2-Oxoglutarate + CO2 (R00268, EC 1.1.1.42). Catalysed by isocitrate dehydrogenase: BAE_01245. Alternatively: Isocitrate + NADP+ <=> 2-Oxoglutarate + CO2 + NADPH + H+ (R00267, EC 1.1.1.42). Catalysed by isocitrate dehydrogenase: BAE_01245.
4. 2-Oxoglutarate + Enzyme N6-(lipoyl)lysine => [Dihydrolipoyllysine-residue succinyltransferase] S-succinyldihydrolipoyllysine. 2-Oxoglutarate + Thiamin diphosphate <=> 3-Carboxy-1-hydroxypropyl-ThPP + CO2 (R00621, EC 1.2.4.2). Catalysed by 2-oxoglutarate dehydrogenase E1 component: BAE_17205. Then: 3-Carboxy-1-hydroxypropyl-ThPP + Enzyme N6-(lipoyl)lysine <=> [Dihydrolipoyllysine-residue succinyltransferase] S-succinyldihydrolipoyllysine + Thiamin diphosphate (R03316, EC 1.2.4.2). Catalysed by 2-oxoglutarate dehydrogenase E1 component: BAE_17205. Alternatively: 2-Oxoglutarate + Enzyme N6-(lipoyl)lysine <=> [Dihydrolipoyllysine-residue succinyltransferase] S-succinyldihydrolipoyllysine + CO2 (R01700, EC 1.2.4.2). Catalysed by 2-oxoglutarate dehydrogenase E1 component: BAE_17205.
5. [Dihydrolipoyllysine-residue succinyltransferase] S-succinyldihydrolipoyllysine <=> Succinyl-CoA + Enzyme N6-(dihydrolipoyl)lysine. Succinyl-CoA + Enzyme N6-(dihydrolipoyl)lysine <=> CoA + [Dihydrolipoyllysine-residue succinyltransferase] S-succinyldihydrolipoyllysine (R02570, EC 2.3.1.61). Catalysed by 2-oxoglutarate dehydrogenase E2 component (dihydrolipoamide succinyltransferase): BAE_17200.
6. Enzyme N6-(dihydrolipoyl)lysine <=> Enzyme N6-(lipoyl)lysine. Enzyme N6-(dihydrolipoyl)lysine + NAD+ <=> Enzyme N6-(lipoyl)lysine + NADH + H+ (R07618, EC 1.8.1.4). Catalysed by dihydrolipoyl dehydrogenase: lpdA (BAE_13625), lpdA (BAE_13800), lpdA (BAE_14665), lpdA (BAE_18635).
7. Succinyl-CoA <=> Succinate. ATP + Succinate + CoA <=> ADP + Orthophosphate + Succinyl-CoA (R00405, EC 6.2.1.5). Catalysed by succinyl-CoA synthetase alpha subunit: BAE_15435; succinyl-CoA synthetase beta subunit: BAE_15430.
8. Succinate <=> Fumarate. Quinone + Succinate <=> Hydroquinone + Fumarate (R02164, EC 1.3.5.1). Catalysed by succinate dehydrogenase flavoprotein subunit: BAE_00995; succinate dehydrogenase iron-sulfur subunit: BAE_00990; succinate dehydrogenase cytochrome b subunit: BAE_01000.
9. Fumarate <=> (S)-Malate. (S)-Malate <=> Fumarate + H2O (R01082, EC 4.2.1.2). Catalysed by fumarate hydratase, class II: fumC (BAE_03365).
10. (S)-Malate <=> Oxaloacetate. (S)-Malate + NAD+ <=> Oxaloacetate + NADH + H+ (R00342, EC 1.1.1.37). Catalysed by malate dehydrogenase: mdh (BAE_01240).

## Reaction sequence 2
1. Pyruvate + Thiamin diphosphate => 2-(alpha-Hydroxyethyl)thiamine diphosphate. Pyruvate + Thiamin diphosphate <=> 2-(alpha-Hydroxyethyl)thiamine diphosphate + CO2 (R00014, EC 1.2.4.1). Catalysed by pyruvate dehydrogenase E1 component subunit alpha: pdhA (BAE_14650); pyruvate dehydrogenase E1 component subunit beta: BAE_14655.
2. 2-(alpha-Hydroxyethyl)thiamine diphosphate + Enzyme N6-(lipoyl)lysine <=> [Dihydrolipoyllysine-residue acetyltransferase] S-acetyldihydrolipoyllysine + Thiamin diphosphate (R03270, EC 1.2.4.1). Catalysed by pyruvate dehydrogenase E1 component subunit alpha: pdhA; pyruvate dehydrogenase E1 component subunit beta: BAE_14655.
3. [Dihydrolipoyllysine-residue acetyltransferase] S-acetyldihydrolipoyllysine <=> Acetyl-CoA + Enzyme N6-(dihydrolipoyl)lysine. Acetyl-CoA + Enzyme N6-(dihydrolipoyl)lysine <=> CoA + [Dihydrolipoyllysine-residue acetyltransferase] S-acetyldihydrolipoyllysine (R02569, EC 2.3.1.12). Catalysed by pyruvate dehydrogenase E2 component (dihydrolipoyllysine-residue acetyltransferase): BAE_13795, BAE_14660.
  Alternative to steps 1-3: Pyruvate => Acetyl-CoA. Pyruvate + CoA + NAD+ <=> Acetyl-CoA + CO2 + NADH + H+ (R00209, EC 1.2.1.104). Catalysed by pyruvate dehydrogenase E1 component subunit alpha: pdhA; pyruvate dehydrogenase E1 component subunit beta: BAE_14655; dihydrolipoyl dehydrogenase: lpdA; pyruvate dehydrogenase E2 component (dihydrolipoyllysine-residue acetyltransferase): BAE_13795, BAE_14660.
4. Enzyme N6-(dihydrolipoyl)lysine <=> Enzyme N6-(lipoyl)lysine. Reaction R07618 (lpdA), as in step 6 of reaction sequence 1.

## Further reactions
  Oxaloacetate => Phosphoenolpyruvate. ATP + Oxaloacetate <=> ADP + Phosphoenolpyruvate + CO2 (R00341, EC 4.1.1.49). Catalysed by phosphoenolpyruvate carboxykinase (ATP): pckA (BAE_01960).
  Pyruvate => Oxaloacetate. ATP + Pyruvate + HCO3- <=> ADP + Orthophosphate + Oxaloacetate (R00344, EC 6.4.1.1). Catalysed by pyruvate carboxylase: pyc (BAE_14780).

## Compounds on the reference map, across all species
Pyruvate; Acetyl-CoA; 2-Oxoglutarate; Oxaloacetate; Succinate; Thiamin diphosphate; Phosphoenolpyruvate; Succinyl-CoA; Fumarate; (S)-Malate; Citrate; Isocitrate; cis-Aconitate; 2-(alpha-Hydroxyethyl)thiamine diphosphate; Oxalosuccinate; 3-Carboxy-1-hydroxypropyl-ThPP; Enzyme N6-(lipoyl)lysine; Enzyme N6-(dihydrolipoyl)lysine; [Dihydrolipoyllysine-residue succinyltransferase] S-succinyldihydrolipoyllysine; [Dihydrolipoyllysine-residue acetyltransferase] S-acetyldihydrolipoyllysine

Name of this pathway: Citrate cycle (TCA cycle) - Bacillus aerophilus
KEGG pathway baer00020
Class: Metabolism > Carbohydrate metabolism

The citrate cycle (TCA cycle, Krebs cycle) is an important aerobic pathway for the final steps of the oxidation of carbohydrates and fatty acids. The cycle starts with acetyl-CoA, the activated form of acetate, derived from glycolysis and pyruvate oxidation for carbohydrates and from beta oxidation of fatty acids. The two-carbon acetyl group in acetyl-CoA is transferred to the four-carbon compound of oxaloacetate to form the six-carbon compound of citrate. In a series of reactions two carbons in citrate are oxidized to CO2 and the reaction pathway supplies NADH for use in the oxidative phosphorylation and other metabolic processes. The pathway also supplies important precursor metabolites including 2-oxoglutarate. At the end of the cycle the remaining four-carbon part is transformed back to oxaloacetate. According to the genome sequence data, many organisms seem to lack genes for the full cycle, but contain genes for specific segments.

## Modules complete in this genome
  Citrate cycle, first carbon oxidation, oxaloacetate => 2-oxoglutarate (M00010)
  Citrate cycle, second carbon oxidation, 2-oxoglutarate => oxaloacetate (M00011)
  Gluconeogenesis, oxaloacetate => fructose-6P (M00003)
  Citrate cycle (TCA cycle, Krebs cycle) (M00009)
  Pyruvate oxidation, pyruvate => acetyl-CoA (M00307)
  Methylcitrate cycle (M00982)

## Related pathways
  Glycolysis / Gluconeogenesis; Ascorbate and aldarate metabolism; Fatty acid biosynthesis; Fatty acid degradation; Oxidative phosphorylation; Arginine biosynthesis; Alanine, aspartate and glutamate metabolism; Valine, leucine and isoleucine degradation; Tyrosine metabolism; D-Amino acid metabolism; Glyoxylate and dicarboxylate metabolism
